L-lysine biosynthesis III in Candidatus Alloclostridium intestinigallinarum
Subsystem of Alloclostridium_intestinigallinarum_corn_gapFilled_adapted (ParkinsonLab/Chicken_microbiome), a genome-scale metabolic model of Candidatus Alloclostridium intestinigallinarum. It holds 7 reactions and 7 genes.

1. meso-2,6-diaminoheptanedioate carboxy-lyase (L-lysine-forming), EC 4.1.1.20
   H+ + meso-2,6-Diaminopimelate -> CO2 + L-Lysine  (cytosol)
   Genes: k141_350_1019_12

2. ATP:L-aspartate 4-phosphotransferase, EC 2.7.2.4
   ATP + L-Aspartate <-> ADP + 4-Phospho-L-aspartate  (cytosol)

3. L-Aspartate-4-semialdehyde:NADP+ oxidoreductase (phosphorylating), EC 1.2.1.11
   Phosphate + NADP + L-Aspartate4-semialdehyde <-> H+ + NADPH + 4-Phospho-L-aspartate  (cytosol)
   Genes: k141_1393_12070_13077 or k141_583_2969_3976

4. L-Aspartate-4-semialdehyde hydro-lyase (adding pyruvate and cyclizing), EC 4.3.3.7, 4.2.1.52
   Pyruvate + L-Aspartate4-semialdehyde -> H+ + H2O + (2S,4S)-4-Hydroxy-2,3,4,5-tetrahydrodipicolinate  (cytosol)
   Genes: k141_1393_13097_13909 or k141_583_4017_4883

5. 2,3,4,5-Tetrahydrodipicolinate:NAD+ oxidoreductase, EC 1.17.1.8, 1.3.1.26
   H+ + NADH + (2S,4S)-4-Hydroxy-2,3,4,5-tetrahydrodipicolinate -> H2O + NAD + tetrahydrodipicolinate  (cytosol)
   Genes: k141_1393_13983_14729

6. 2,3,4,5-Tetrahydrodipicolinate:NADP+ oxidoreductase, EC 1.17.1.8, 1.3.1.26
   H+ + NADPH + (2S,4S)-4-Hydroxy-2,3,4,5-tetrahydrodipicolinate -> H2O + NADP + tetrahydrodipicolinate  (cytosol)
   Genes: k141_1393_13983_14729

7. meso-2,6-diaminoheptanedioate:NADP+ oxidoreductase (deaminating), EC 1.4.1.16
   H2O + NADP + meso-2,6-Diaminopimelate <-> H+ + NADPH + NH3 + L-2-Amino-6-oxopimelate  (cytosol)
   Genes: k141_896_637_1392